# Lysine degradation - Thermus oshimai
KEGG pathway tos00310
Organism: Thermus oshimai (Prokaryotes > Bacteria > Deinococcota > Thermus)
The steps and any description are KEGG's general ones. This genome's genes are matched to them by orthology.
Class: Metabolism > Amino acid metabolism

[Reactions]
Glutaryl-CoA => Crotonoyl-CoA. Glutaryl-CoA + Electron-transferring flavoprotein <=> Crotonoyl-CoA + Reduced electron-transferring flavoprotein + CO2 (R02488, EC 1.3.8.6). Catalysed by glutaryl-CoA dehydrogenase: Theos_0564.
Acetoacetyl-CoA => Acetyl-CoA. 2 Acetyl-CoA <=> CoA + Acetoacetyl-CoA (R00238, EC 2.3.1.9). Catalysed by acetyl-CoA C-acetyltransferase: Theos_0785.
[Dihydrolipoyllysine-residue succinyltransferase] S-glutaryldihydrolipoyllysine => Glutaryl-CoA. Glutaryl-CoA + Enzyme N6-(dihydrolipoyl)lysine <=> CoA + [Dihydrolipoyllysine-residue succinyltransferase] S-glutaryldihydrolipoyllysine (R02571, EC 2.3.1.61). Catalysed by 2-oxoglutarate dehydrogenase E2 component (dihydrolipoamide succinyltransferase): Theos_0132.
Enzyme N6-(dihydrolipoyl)lysine => Enzyme N6-(lipoyl)lysine. Enzyme N6-(dihydrolipoyl)lysine + NAD+ <=> Enzyme N6-(lipoyl)lysine + NADH + H+ (R07618, EC 1.8.1.4). Catalysed by dihydrolipoyl dehydrogenase: Theos_0131, Theos_2095.
Cadaverine => 5-Aminopentanal. Cadaverine + 2-Oxoglutarate <=> 5-Aminopentanal + L-Glutamate (R12214, EC 2.6.1.82). Catalysed by putrescine aminotransferase: Theos_0923.
4-Trimethylammoniobutanal => 4-Trimethylammoniobutanoate. 4-Trimethylammoniobutanal + NAD+ + H2O <=> 4-Trimethylammoniobutanoate + NADH + H+ (R03283, EC 1.2.1.3). Catalysed by aldehyde dehydrogenase (NAD+): Theos_1541.
